Alginate biosynthesis in Solimonas aquatica

Class: Glycan biosynthesis. Proteins placed by automatic annotation (unreviewed entries).

Other members. Genes: SAMN04488038_1184 (A0A1H9M0T4), SAMN04488038_1221 (A0A1H9MEK8)
